A KEGG organism pathway
Organism: Caloenas nicobarica (Nicobar pigeon) (Eukaryotes > Animals > Birds > other Neoaves)
Genes are placed on KEGG's reference pathway by orthology. The organism may not use every step.

[Reaction sequence 1]
(1) (6Z,9Z,12Z,15Z,18Z,21Z)-Tetracosahexaenoyl-CoA => (2E,6Z,9Z,12Z,15Z,18Z,21Z)-Tetracosaheptaenoyl-CoA. (6Z,9Z,12Z,15Z,18Z,21Z)-Tetracosahexaenoyl-CoA + Oxygen <=> (2E,6Z,9Z,12Z,15Z,18Z,21Z)-Tetracosaheptaenoyl-CoA + Hydrogen peroxide (R07934, EC 1.3.3.6). Catalysed by acyl-CoA oxidase: ACOX3 (135988057), ACOX1 (135996001).
(2) (2E,6Z,9Z,12Z,15Z,18Z,21Z)-Tetracosaheptaenoyl-CoA => (3R,6Z,9Z,12Z,15Z,18Z,21Z)-3-Hydroxytetracosahexaenoyl-CoA. (3R,6Z,9Z,12Z,15Z,18Z,21Z)-3-Hydroxytetracosahexaenoyl-CoA <=> (2E,6Z,9Z,12Z,15Z,18Z,21Z)-Tetracosaheptaenoyl-CoA + H2O (R07935, EC 4.2.1.119). Catalysed by (3R)-3-hydroxyacyl-CoA dehydrogenase / 3a,7a,12a-trihydroxy-5b-cholest-24-enoyl-CoA hydratase / enoyl-CoA hydratase 2: HSD17B4 (136002247).
(3) (3R,6Z,9Z,12Z,15Z,18Z,21Z)-3-Hydroxytetracosahexaenoyl-CoA => (6Z,9Z,12Z,15Z,18Z,21Z)-3-Oxotetracosahexaenoyl-CoA. (3R,6Z,9Z,12Z,15Z,18Z,21Z)-3-Hydroxytetracosahexaenoyl-CoA + NAD+ <=> (6Z,9Z,12Z,15Z,18Z,21Z)-3-Oxotetracosahexaenoyl-CoA + NADH + H+ (R07936, EC 1.1.1.-). Catalysed by (3R)-3-hydroxyacyl-CoA dehydrogenase / 3a,7a,12a-trihydroxy-5b-cholest-24-enoyl-CoA hydratase / enoyl-CoA hydratase 2: HSD17B4.
(4) (6Z,9Z,12Z,15Z,18Z,21Z)-3-Oxotetracosahexaenoyl-CoA => (4Z,7Z,10Z,13Z,16Z,19Z)-Docosahexaenoyl-CoA. (4Z,7Z,10Z,13Z,16Z,19Z)-Docosahexaenoyl-CoA + Acetyl-CoA <=> CoA + (6Z,9Z,12Z,15Z,18Z,21Z)-3-Oxotetracosahexaenoyl-CoA (R07937, EC 2.3.1.16, 2.3.1.176). Catalysed by acetyl-CoA acyltransferase 1: ACAA1 (135984895); sterol carrier protein 2: SCP2 (136001406).
(5) New starting compound: (6Z,9Z,12Z,15Z,18Z)-Tetracosapentaenoyl-CoA => (2E,6Z,9Z,12Z,15Z,18Z)-Tetracosahexaenoyl-CoA. (6Z,9Z,12Z,15Z,18Z)-Tetracosapentaenoyl-CoA + Oxygen <=> (2E,6Z,9Z,12Z,15Z,18Z)-Tetracosahexaenoyl-CoA + Hydrogen peroxide (R07950, EC 1.3.3.6). Catalysed by acyl-CoA oxidase: ACOX3, ACOX1.
(6) (2E,6Z,9Z,12Z,15Z,18Z)-Tetracosahexaenoyl-CoA => (3R,6Z,9Z,12Z,15Z,18Z)-3-Hydroxytetracosapentaenoyl-CoA. (3R,6Z,9Z,12Z,15Z,18Z)-3-Hydroxytetracosapentaenoyl-CoA <=> (2E,6Z,9Z,12Z,15Z,18Z)-Tetracosahexaenoyl-CoA + H2O (R07951, EC 4.2.1.119). Catalysed by (3R)-3-hydroxyacyl-CoA dehydrogenase / 3a,7a,12a-trihydroxy-5b-cholest-24-enoyl-CoA hydratase / enoyl-CoA hydratase 2: HSD17B4.
(7) (3R,6Z,9Z,12Z,15Z,18Z)-3-Hydroxytetracosapentaenoyl-CoA => (6Z,9Z,12Z,15Z,18Z)-3-Oxotetracosapentaenoyl-CoA. (3R,6Z,9Z,12Z,15Z,18Z)-3-Hydroxytetracosapentaenoyl-CoA + NAD+ <=> (6Z,9Z,12Z,15Z,18Z)-3-Oxotetracosapentaenoyl-CoA + NADH + H+ (R07952, EC 1.1.1.-). Catalysed by (3R)-3-hydroxyacyl-CoA dehydrogenase / 3a,7a,12a-trihydroxy-5b-cholest-24-enoyl-CoA hydratase / enoyl-CoA hydratase 2: HSD17B4.
(8) (6Z,9Z,12Z,15Z,18Z)-3-Oxotetracosapentaenoyl-CoA => (4Z,7Z,10Z,13Z,16Z)-Docosapentaenoyl-CoA. (4Z,7Z,10Z,13Z,16Z)-Docosapentaenoyl-CoA + Acetyl-CoA <=> CoA + (6Z,9Z,12Z,15Z,18Z)-3-Oxotetracosapentaenoyl-CoA (R07953, EC 2.3.1.16, 2.3.1.176). Catalysed by acetyl-CoA acyltransferase 1: ACAA1; sterol carrier protein 2: SCP2.

[Further reactions]
(4Z,7Z,10Z,13Z,16Z,19Z)-Docosahexaenoyl-CoA => (4Z,7Z,10Z,13Z,16Z,19Z)-Docosahexaenoic acid. (4Z,7Z,10Z,13Z,16Z,19Z)-Docosahexaenoyl-CoA + H2O <=> CoA + (4Z,7Z,10Z,13Z,16Z,19Z)-Docosahexaenoic acid (R08180, EC 3.1.2.2). Catalysed by acyl-coenzyme A thioesterase 1/2/4: 135989227, 135989336, 135989540.
Palmitoyl-CoA => Hexadecanoic acid. Palmitoyl-CoA + H2O <=> CoA + Hexadecanoic acid (R01274, EC 3.1.2.2). Catalysed by acyl-coenzyme A thioesterase 1/2/4: 135989227, 135989336, 135989540; acyl-coenzyme A thioesterase 7: ACOT7 (135997368).
Palmitoyl-CoA => 3-Oxostearoyl-CoA + CO2 + CoA. Malonyl-CoA + Palmitoyl-CoA <=> 3-Oxostearoyl-CoA + CoA + CO2 (R07758, EC 2.3.1.199). Catalysed by elongation of very long chain fatty acids protein 6: ELOVL6 (135987907).
3-Oxostearoyl-CoA + NADPH + H+ => NADP+ + 3-Hydroxyoctadecanoyl-CoA. 3-Oxostearoyl-CoA + NADPH + H+ <=> 3-Hydroxyoctadecanoyl-CoA + NADP+ (R07759, EC 1.1.1.330). Catalysed by 17beta-estradiol 17-dehydrogenase / very-long-chain 3-oxoacyl-CoA reductase: HSD17B12 (135989872).
3-Hydroxyoctadecanoyl-CoA => (2E)-Octadecenoyl-CoA. 3-Hydroxyoctadecanoyl-CoA <=> (2E)-Octadecenoyl-CoA + H2O (R07760, EC 4.2.1.134). Catalysed by very-long-chain (3R)-3-hydroxyacyl-CoA dehydratase: HACD1 (135985322), HACD2 (135990490), HACD3 (135992469), HACD4 (136001898).
NADPH + H+ + (2E)-Octadecenoyl-CoA => Stearoyl-CoA. (2E)-Octadecenoyl-CoA + NADPH + H+ <=> Stearoyl-CoA + NADP+ (R07761, EC 1.3.1.93). Catalysed by very-long-chain enoyl-CoA reductase: TECR (136000996), 136002603.
Stearoyl-CoA => Oleoyl-CoA. Stearoyl-CoA + 2 Ferrocytochrome b5 + Oxygen + 2 H+ <=> Oleoyl-CoA + 2 Ferricytochrome b5 + 2 H2O (R02222, EC 1.14.19.1). Catalysed by stearoyl-CoA desaturase (Delta-9 desaturase): SCD5 (135988228), SCD (135991144).
Oleoyl-CoA => (9Z)-Octadecenoic acid. Oleoyl-CoA + H2O <=> CoA + (9Z)-Octadecenoic acid (R08176, EC 3.1.2.2). Catalysed by acyl-coenzyme A thioesterase 1/2/4: 135989227, 135989336, 135989540; acyl-coenzyme A thioesterase 7: ACOT7.
Linoleoyl-CoA => gamma-Linolenoyl-CoA. Linoleoyl-CoA + 2 Ferrocytochrome b5 + Oxygen + 2 H+ <=> gamma-Linolenoyl-CoA + 2 Ferricytochrome b5 + 2 H2O (R03814, EC 1.14.19.3). Catalysed by acyl-CoA 6-desaturase (Delta-6 desaturase): 135989867.
gamma-Linolenoyl-CoA => (6Z,9Z,12Z)-Octadecatrienoic acid. gamma-Linolenoyl-CoA + H2O <=> CoA + (6Z,9Z,12Z)-Octadecatrienoic acid (R08181, EC 3.1.2.2). Catalysed by acyl-coenzyme A thioesterase 1/2/4: 135989227, 135989336, 135989540; acyl-coenzyme A thioesterase 7: ACOT7.
Linoleoyl-CoA => Linoleate. Linoleoyl-CoA + H2O <=> CoA + Linoleate (R08177, EC 3.1.2.2). Catalysed by acyl-coenzyme A thioesterase 1/2/4: 135989227, 135989336, 135989540; acyl-coenzyme A thioesterase 7: ACOT7.
(9Z,12Z,15Z)-Octadecatrienoyl-CoA => (6Z,9Z,12Z,15Z)-Octadecatetraenoyl-CoA. (9Z,12Z,15Z)-Octadecatrienoyl-CoA + 2 Ferrocytochrome b5 + Oxygen + 2 H+ <=> (6Z,9Z,12Z,15Z)-Octadecatetraenoyl-CoA + 2 Ferricytochrome b5 + 2 H2O (R07933, EC 1.14.19.3). Catalysed by acyl-CoA 6-desaturase (Delta-6 desaturase): 135989867.
(9Z,12Z,15Z)-Octadecatrienoyl-CoA => (9Z,12Z,15Z)-Octadecatrienoic acid. (9Z,12Z,15Z)-Octadecatrienoyl-CoA + H2O <=> CoA + (9Z,12Z,15Z)-Octadecatrienoic acid (R08178, EC 3.1.2.2). Catalysed by acyl-coenzyme A thioesterase 1/2/4: 135989227, 135989336, 135989540; acyl-coenzyme A thioesterase 7: ACOT7.
Oleoyl-CoA => (6Z,9Z)-Octadecadienoyl-CoA. Oleoyl-CoA + 2 Ferrocytochrome b5 + Oxygen + 2 H+ <=> (6Z,9Z)-Octadecadienoyl-CoA + 2 Ferricytochrome b5 + 2 H2O (R12167, EC 1.14.19.3). Catalysed by acyl-CoA 6-desaturase (Delta-6 desaturase): 135989867.
Stearoyl-CoA => Octadecanoic acid. Stearoyl-CoA + H2O <=> CoA + Octadecanoic acid (R08174, EC 3.1.2.2). Catalysed by acyl-coenzyme A thioesterase 1/2/4: 135989227, 135989336, 135989540; acyl-coenzyme A thioesterase 7: ACOT7.
Eicosanoyl-CoA => Icosanoic acid. Eicosanoyl-CoA + H2O <=> CoA + Icosanoic acid (R08175, EC 3.1.2.2). Catalysed by acyl-coenzyme A thioesterase 1/2/4: 135989227, 135989336, 135989540.
(9Z,12Z,15Z,18Z,21Z)-Tetracosapentaenoyl-CoA => (6Z,9Z,12Z,15Z,18Z,21Z)-Tetracosahexaenoyl-CoA. (9Z,12Z,15Z,18Z,21Z)-Tetracosapentaenoyl-CoA + 2 Ferrocytochrome b5 + Oxygen + 2 H+ <=> (6Z,9Z,12Z,15Z,18Z,21Z)-Tetracosahexaenoyl-CoA + 2 Ferricytochrome b5 + 2 H2O (R11110, EC 1.14.19.3). Catalysed by acyl-CoA 6-desaturase (Delta-6 desaturase): 135989867.
(9Z,12Z,15Z,18Z)-Tetracosatetraenoyl-CoA => (6Z,9Z,12Z,15Z,18Z)-Tetracosapentaenoyl-CoA. (9Z,12Z,15Z,18Z)-Tetracosatetraenoyl-CoA + 2 Ferrocytochrome b5 + Oxygen + 2 H+ <=> (6Z,9Z,12Z,15Z,18Z)-Tetracosapentaenoyl-CoA + 2 Ferricytochrome b5 + 2 H2O (R11111, EC 1.14.19.3). Catalysed by acyl-CoA 6-desaturase (Delta-6 desaturase): 135989867.
Icosenoyl-CoA => (8Z,11Z)-Icosadienoyl-CoA. Icosenoyl-CoA + 2 Ferrocytochrome b5 + Oxygen + 2 H+ <=> (8Z,11Z)-Icosadienoyl-CoA + 2 Ferricytochrome b5 + 2 H2O (R12168, EC 1.14.19.3). Catalysed by acyl-CoA 6-desaturase (Delta-6 desaturase): 135989867.
(8Z,11Z)-Icosadienoyl-CoA => (5Z,8Z,11Z)-Icosatrienoyl-CoA. (8Z,11Z)-Icosadienoyl-CoA + 2 Ferrocytochrome b5 + Oxygen + 2 H+ <=> (5Z,8Z,11Z)-Icosatrienoyl-CoA + 2 Ferricytochrome b5 + 2 H2O (R12169, EC 1.14.19.44). Catalysed by acyl-CoA (8-3)-desaturase (Delta-5 desaturase): 135989868, 135989951, 135989952.
(11Z,14Z,17Z)-Icosatrienoyl-CoA => (8Z,11Z,14Z,17Z)-Icosatetraenoyl-CoA. (11Z,14Z,17Z)-Icosatrienoyl-CoA + 2 Ferrocytochrome b5 + Oxygen + 2 H+ <=> (8Z,11Z,14Z,17Z)-Icosatetraenoyl-CoA + 2 Ferricytochrome b5 + 2 H2O (R12170, EC 1.14.19.3). Catalysed by acyl-CoA 6-desaturase (Delta-6 desaturase): 135989867.
(8Z,11Z,14Z,17Z)-Icosatetraenoyl-CoA => (5Z,8Z,11Z,14Z,17Z)-Icosapentaenoyl-CoA. (8Z,11Z,14Z,17Z)-Icosatetraenoyl-CoA + 2 Ferrocytochrome b5 + Oxygen + 2 H+ <=> (5Z,8Z,11Z,14Z,17Z)-Icosapentaenoyl-CoA + 2 Ferricytochrome b5 + 2 H2O (R11060, EC 1.14.19.44). Catalysed by acyl-CoA (8-3)-desaturase (Delta-5 desaturase): 135989868, 135989951, 135989952.
(5Z,8Z,11Z,14Z,17Z)-Icosapentaenoyl-CoA => (5Z,8Z,11Z,14Z,17Z)-Icosapentaenoic acid. (5Z,8Z,11Z,14Z,17Z)-Icosapentaenoyl-CoA + H2O <=> CoA + (5Z,8Z,11Z,14Z,17Z)-Icosapentaenoic acid (R08179, EC 3.1.2.2). Catalysed by acyl-coenzyme A thioesterase 1/2/4: 135989227, 135989336, 135989540.
(11Z,14Z)-Icosadienoyl-CoA => 8,11,14-Eicosatrienoyl-CoA. (11Z,14Z)-Icosadienoyl-CoA + 2 Ferrocytochrome b5 + Oxygen + 2 H+ <=> 8,11,14-Eicosatrienoyl-CoA + 2 Ferricytochrome b5 + 2 H2O (R12171, EC 1.14.19.3). Catalysed by acyl-CoA 6-desaturase (Delta-6 desaturase): 135989867.
8,11,14-Eicosatrienoyl-CoA => Dihomo-gamma-linolenate. 8,11,14-Eicosatrienoyl-CoA + H2O <=> CoA + Dihomo-gamma-linolenate (R08182, EC 3.1.2.2). Catalysed by acyl-coenzyme A thioesterase 1/2/4: 135989227, 135989336, 135989540.
8,11,14-Eicosatrienoyl-CoA => Arachidonyl-CoA. 8,11,14-Eicosatrienoyl-CoA + 2 Ferrocytochrome b5 + Oxygen + 2 H+ <=> Arachidonyl-CoA + 2 Ferricytochrome b5 + 2 H2O (R11059, EC 1.14.19.44). Catalysed by acyl-CoA (8-3)-desaturase (Delta-5 desaturase): 135989868, 135989951, 135989952.
Arachidonyl-CoA => Arachidonate. Arachidonyl-CoA + H2O <=> CoA + Arachidonate (R08183, EC 3.1.2.2). Catalysed by acyl-coenzyme A thioesterase 1/2/4: 135989227, 135989336, 135989540.
Palmitoyl-CoA => Sapienoyl-CoA. Palmitoyl-CoA + 2 Ferrocytochrome b5 + Oxygen + 2 H+ <=> Sapienoyl-CoA + 2 Ferricytochrome b5 + 2 H2O (R12172, EC 1.14.19.3). Catalysed by acyl-CoA 6-desaturase (Delta-6 desaturase): 135989867.
Palmitoyl-CoA => Palmitoleoyl-CoA. Palmitoyl-CoA + 2 Ferrocytochrome b5 + Oxygen + 2 H+ <=> Palmitoleoyl-CoA + 2 Ferricytochrome b5 + 2 H2O (R12173, EC 1.14.19.1). Catalysed by stearoyl-CoA desaturase (Delta-9 desaturase): SCD5, SCD.

[Other genes on the map]
ELOVL2 (135985823): LOW QUALITY PROTEIN: very long chain fatty acid elongase 2 [K10205; EC 2.3.1.199]
ELOVL5 (135987188): very long chain fatty acid elongase 5 [K10244; EC 2.3.1.199]
ELOVL4 (135987644): very long chain fatty acid elongase 4 [K10249; EC 2.3.1.199]
135989415: bile acid-CoA:amino acid N-acyltransferase [K00659; EC 2.3.1.65, 3.1.2.27, 3.1.2.2]
135997360: elongation of very long chain fatty acids protein 4 [K10249; EC 2.3.1.199]
ELOVL1 (136001354): very long chain fatty acid elongase 1 [K10247; EC 2.3.1.199]
ELOVL7 (136001816): very long chain fatty acid elongase 7 [K10250; EC 2.3.1.199]

[Compounds on the reference map, across all species]
Palmitoyl-CoA; Arachidonate; Hexadecanoic acid; Stearoyl-CoA; Oleoyl-CoA; (9Z)-Octadecenoic acid; Oleoyl-[acyl-carrier protein]; Octadecanoic acid; Linoleate; Eicosanoyl-CoA; Linoleoyl-CoA; Arachidonyl-CoA; gamma-Linolenoyl-CoA; Dihomo-gamma-linolenate; 8,11,14-Eicosatrienoyl-CoA; Octadecanoyl-[acyl-carrier protein]; Hexadecanoyl-[acp]; Icosanoic acid; (6Z,9Z,12Z)-Octadecatrienoic acid; (9Z,12Z,15Z)-Octadecatrienoic acid; (5Z,8Z,11Z,14Z,17Z)-Icosapentaenoic acid; (4Z,7Z,10Z,13Z,16Z,19Z)-Docosahexaenoic acid; Docosanoic acid; Erucic acid; Tetracosanoic acid; (15Z)-Tetracosenoic acid; Linoleoyl-[acyl-carrier protein]; alpha-Linolenoyl-ACP; (9Z,12Z,15Z)-Octadecatrienoyl-CoA; (6Z,9Z,12Z,15Z)-Octadecatetraenoyl-CoA; (8Z,11Z,14Z,17Z)-Icosatetraenoyl-CoA; (5Z,8Z,11Z,14Z,17Z)-Icosapentaenoyl-CoA; (7Z,10Z,13Z,16Z,19Z)-Docosapentaenoyl-CoA; (9Z,12Z,15Z,18Z,21Z)-Tetracosapentaenoyl-CoA; (6Z,9Z,12Z,15Z,18Z,21Z)-Tetracosahexaenoyl-CoA; (4Z,7Z,10Z,13Z,16Z,19Z)-Docosahexaenoyl-CoA; (7Z,10Z,13Z,16Z)-Docosatetraenoyl-CoA; (9Z,12Z,15Z,18Z)-Tetracosatetraenoyl-CoA; (6Z,9Z,12Z,15Z,18Z)-Tetracosapentaenoyl-CoA; (4Z,7Z,10Z,13Z,16Z)-Docosapentaenoyl-CoA; (11Z,14Z,17Z)-Icosatrienoyl-CoA; (11Z,14Z)-Icosadienoyl-CoA; (7Z,10Z,13Z,16Z,19Z)-Docosapentaenoic acid; Icosatrienoic acid; Icosadienoic acid; Icosenoic acid; Adrenic acid; Docosanoyl-CoA; Tetracosanoyl-CoA; Icosenoyl-CoA; Docosenoyl-CoA; Tetracosenoyl-CoA; (13Z,16Z)-Docosadienoic acid; (13Z,16Z)-Docosadienoyl-CoA; Ximenoyl-CoA; Palmitoleoyl-CoA; Cerotoyl-CoA; Montanoyl-CoA; (6Z,9Z)-Octadecadienoyl-CoA; (8Z,11Z)-Icosadienoyl-CoA; (5Z,8Z,11Z)-Icosatrienoyl-CoA; (7Z,10Z,13Z)-Docosatrienoyl-CoA; Sapienoyl-CoA; cis-Vaccenoyl-CoA; Paullinoyl-CoA; (11Z,14Z,17Z,20Z,23Z)-Hexacosapentaenoyl-CoA; (13Z,16Z,19Z,22Z,25Z)-Octacosapentaenoyl-CoA; (8Z,11Z,14Z,17Z,20Z,23Z)-Hexacosahexaenoyl-CoA; (10Z,13Z,16Z,19Z,22Z,25Z)-Octacosahexaenoyl-CoA; (11Z,14Z,17Z,20Z)-Hexacosatetraenoyl-CoA; (13Z,16Z,19Z,22Z)-Octacosatetraenoyl-CoA; (8Z,11Z,14Z,17Z,20Z)-Hexacosapentaenoyl-CoA; (10Z,13Z,16Z,19Z,22Z)-Octacosapentaenoyl-CoA; (6Z,9Z)-Hexadecadienoyl-CoA

The pathway described above: Biosynthesis of unsaturated fatty acids - Caloenas nicobarica (Nicobar pigeon)
KEGG pathway cnic01040
Class: Metabolism > Lipid metabolism

[Modules complete in this genome]
Fatty acid elongation in endoplasmic reticulum (M00415)
beta-Oxidation, peroxisome, VLCFA (M00861)
